One subsystem of EMBL GEMs Oceanospirillum multiglobuliferum ATCC 33336, a genome-scale metabolic model of Oceanospirillum multiglobuliferum ATCC 33336: 9 reactions and 14 genes.
The model file names no subsystems; reactions are grouped by the subsystem or pathway that their identifiers have in BiGG, VMH, KEGG or MetaCyc, so a group may be only a fragment of its pathway.

1. Acetate kinase, EC 2.7.2.15
   Acetate + ATP <=> Acetyl phosphate + ADP  (cytosol)
   Genes: WP_078745307.1

2. Phosphotransacetylase, EC 2.3.1.8
   Acetyl-CoA + Phosphate <=> Acetyl phosphate + CoA  (cytosol)
   Genes: WP_078745306.1

3. Acetyl-CoA synthetase, EC 6.2.1.1
   Acetate + ATP + CoA => Acetyl-CoA + AMP + Diphosphate  (cytosol)
   Genes: WP_078743984.1 or WP_078745224.1

4. Acetaldehyde dehydrogenase (acetylating), EC 1.2.1.10
   Acetaldehyde + CoA + NAD+ <=> Acetyl-CoA + H+ + NADH  (cytosol)
   Genes: WP_078744716.1 and WP_078746293.1

5. Alcohol dehydrogenase (ethanol), EC 1.1.1.71
   Ethanol + NAD+ <=> Acetaldehyde + H+ + NADH  (cytosol)
   Genes: WP_078746179.1 or WP_078746404.1

6. (S)-Malate:(acceptor) oxidoreductase, EC 1.1.5.4
   FAD + L-Malate => FADH2 + Oxaloacetate  (cytosol)
   Genes: WP_078745071.1

7. Oxaloacetate decarboxylase, EC 4.1.1.3
   H+ + Oxaloacetate => CO2 + Pyruvate  (cytosol)
   Genes: WP_078744393.1 or (WP_078745849.1 and WP_078745850.1 and WP_078745851.1)

8. D-lactate dehydrogenase, EC 1.1.1.28
   D-Lactate + NAD+ <=> H+ + NADH + Pyruvate  (cytosol)
   Genes: WP_078744781.1

9. Lactate racemase, EC 5.1.2.1
   L-Lactate <=> D-Lactate  (cytosol)

Genes: WP_078744716.1, WP_078746293.1, WP_078745307.1, WP_078743984.1, WP_078745224.1, WP_078746179.1, WP_078746404.1, WP_078745071.1, WP_078744781.1, WP_078744393.1, WP_078745849.1, WP_078745850.1, WP_078745851.1, WP_078745306.1

Subsystem: Pyruvate metabolism